# Cytoskeleton organisation > microfilament network > actin organisation > regulator protein (SCAB)

Organism: Cardamine hirsuta
Source: MapMan bin assignment (PLAZA 5.0)

Genes assigned to this bin (3):
- CARHR118930
- CARHR135940
- CARHR166600

Identifier: 20.2.3.1
Parent bin: Cytoskeleton organisation > microfilament network > actin organisation
